Organism: Tricholaema leucomelas. Proteins placed by automatic annotation (unreviewed entries).

Sub-pathway: UDP-alpha-D-xylose from UDP-alpha-D-glucuronate
Step 1 of 1: UDP-glucuronate decarboxylase (EC 4.1.1.35). Genes: Uxs1 (TRILEU_R08853, A0A852IV07)
  UDP-alpha-D-glucuronate + H(+) = UDP-alpha-D-xylose + CO2 [RHEA:23916]

Pathway: UDP-alpha-D-xylose biosynthesis (nucleotide-sugar biosynthesis) in Tricholaema leucomelas.
